Biotin metabolism - Actinomadura citrea
KEGG pathway acir00780
Organism: Actinomadura citrea (Prokaryotes > Bacteria > Actinomycetota > Actinomadura)
Projected from a reference pathway through KEGG orthologs, so not all of it need apply to this organism.
Class: Metabolism > Metabolism of cofactors and vitamins

[Biotin biosynthesis, pimeloyl-ACP/CoA => biotin (module M00123, complete in this genome)]
Step 1: Pimeloyl-[acyl-carrier protein] => 8-Amino-7-oxononanoate. Pimeloyl-[acyl-carrier protein] + L-Alanine <=> 8-Amino-7-oxononanoate + Acyl-carrier protein + CO2 (R10124, EC 2.3.1.47). Catalysed by 8-amino-7-oxononanoate synthase: OG979_08270.
Step 2: New starting compound: Pimeloyl-CoA => 8-Amino-7-oxononanoate. Pimeloyl-CoA + L-Alanine <=> 8-Amino-7-oxononanoate + CoA + CO2 (R03210, EC 2.3.1.47). Catalysed by 8-amino-7-oxononanoate synthase: OG979_08270.
Step 3: 8-Amino-7-oxononanoate => 7,8-Diaminononanoate. S-Adenosyl-L-methionine + 8-Amino-7-oxononanoate <=> S-Adenosyl-4-methylthio-2-oxobutanoate + 7,8-Diaminononanoate (R03231, EC 2.6.1.62). Catalysed by adenosylmethionine---8-amino-7-oxononanoate aminotransferase: OG979_18480.
Step 4: 7,8-Diaminononanoate => Dethiobiotin. ATP + 7,8-Diaminononanoate + CO2 <=> ADP + Orthophosphate + Dethiobiotin (R03182, EC 6.3.3.3). Catalysed by dethiobiotin synthetase: bioD (OG979_08285).
Step 5: Dethiobiotin => Biotin. Dethiobiotin + Sulfur donor + 2 S-Adenosyl-L-methionine + 2 e- + 2 H+ <=> Biotin + 2 L-Methionine + 2 5'-Deoxyadenosine (R01078, EC 2.8.1.6). Catalysed by biotin synthase: bioB (OG979_00265), bioB (OG979_08280).

[Further reactions]
- Malonyl-[acp] methyl ester => 3-Ketoglutaryl-[acp] methyl ester. Malonyl-[acp] methyl ester + Malonyl-[acyl-carrier protein] <=> 3-Ketoglutaryl-[acp] methyl ester + CO2 + Acyl-carrier protein (R10115, EC 2.3.1.179). Catalysed by 3-oxoacyl-[acyl-carrier-protein] synthase II: OG979_29845, OG979_32105.
- 3-Ketoglutaryl-[acp] methyl ester => 3-Hydroxyglutaryl-[acp] methyl ester. 3-Ketoglutaryl-[acp] methyl ester + NADPH + H+ <=> 3-Hydroxyglutaryl-[acp] methyl ester + NADP+ (R10116, EC 1.1.1.100). Catalysed by 3-oxoacyl-[acyl-carrier protein] reductase: OG979_00555, OG979_26785, OG979_34375, fabG (OG979_37555), OG979_37590.
- Glutaryl-[acp] methyl ester => 3-Ketopimeloyl-[acp] methyl ester. Glutaryl-[acp] methyl ester + Malonyl-[acyl-carrier protein] <=> 3-Ketopimeloyl-[acp] methyl ester + CO2 + Acyl-carrier protein (R10119, EC 2.3.1.179). Catalysed by 3-oxoacyl-[acyl-carrier-protein] synthase II: OG979_29845, OG979_32105.
- 3-Ketopimeloyl-[acp] methyl ester => 3-Hydroxypimeloyl-[acp] methyl ester. 3-Ketopimeloyl-[acp] methyl ester + NADPH + H+ <=> 3-Hydroxypimeloyl-[acp] methyl ester + NADP+ (R10120, EC 1.1.1.100). Catalysed by 3-oxoacyl-[acyl-carrier protein] reductase: OG979_00555, OG979_26785, OG979_34375, fabG, OG979_37590.
- 8-Amino-7-(carboxyamino)nonanoate => Dethiobiotin. 8-Amino-7-(carboxyamino)nonanoate + ATP <=> Dethiobiotin + ADP + Orthophosphate (R12934, EC 6.3.3.3). Catalysed by dethiobiotin synthetase: bioD.
- Biotin => Biotinyl-5'-AMP. ATP + Biotin <=> Diphosphate + Biotinyl-5'-AMP (R01074, EC 6.3.4.15). Catalysed by BirA family transcriptional regulator, biotin operon repressor / biotin---[acetyl-CoA-carboxylase] ligase: OG979_23725.
- Biotinyl-5'-AMP => Holo-[carboxylase]. Biotinyl-5'-AMP + Apo-[carboxylase] <=> AMP + Holo-[carboxylase] (R05145, EC 6.3.4.15). Catalysed by BirA family transcriptional regulator, biotin operon repressor / biotin---[acetyl-CoA-carboxylase] ligase: OG979_23725.

[Modules complete in this genome]
- Biotin biosynthesis, pimeloyl-ACP/CoA => biotin (M00123)
